# Mismatch repair - Paraburkholderia atlantica CCGE1002
KEGG pathway bge03430
Organism: Paraburkholderia atlantica CCGE1002 (Prokaryotes > Bacteria > Betaproteobacteria > Paraburkholderia)
The steps and any description are KEGG's general ones. This genome's genes are matched to them by orthology.
Class: Genetic Information Processing > Replication and repair

DNA mismatch repair (MMR) is a highly conserved biological pathway that plays a key role in maintaining genomic stability. MMR corrects DNA mismatches generated during DNA replication, thereby preventing mutations from becoming permanent in dividing cells. MMR also suppresses homologous recombination and was recently shown to play a role in DNA damage signaling. Defects in MMR are associated with genome-wide instability, predisposition to certain types of cancer including HNPCC, resistance to certain chemotherapeutic agents, and abnormalities in meiosis and sterility in mammalian systems. The Escherichia coli MMR pathway has been extensively studied and is well characterized. In E. coli, the mismatch-activated MutS-MutL-ATP complex licenses MutH to incise the nearest unmethylated GATC sequence. UvrD and an exonuclease generate a gap. This gap is filled by pol III and DNA ligase. The GATC sites are then methylated by Dam. Several human MMR proteins have been identified based on their homology to E. coli MMR proteins. These include human homologs of MutS and MutL. Although E. coli MutS and MutL proteins are homodimers, human MutS and MutL homologs are heterodimers. The role of hemimethylated dGATC sites as a signal for strand discrimination is not conserved from E. coli to human. Human MMR is presumed to be nick-directed in vivo, and is thought to discriminate daughter and template strands using a strand-specific nick.

## Genes
* BC1002_1832: DNA mismatch repair protein MutS [K03555]
* BC1002_0516: DNA mismatch repair protein MutL [K03572]
* BC1002_2170: UvrD/REP helicase [K03657; EC 5.6.2.4]
* BC1002_2037: UvrD/REP helicase [K03657; EC 5.6.2.4]
* BC1002_2453: exodeoxyribonuclease VII, large subunit [K03601; EC 3.1.11.6]
* BC1002_5270: exodeoxyribonuclease VII, small subunit [K03602; EC 3.1.11.6]
* BC1002_1881: single-stranded-DNA-specific exonuclease RecJ [K07462; EC 3.1.-.-]
* BC1002_0336: single-strand binding protein [K03111]
* BC1002_6775: single-strand binding protein [K03111]
* BC1002_0881: DNA polymerase III, alpha subunit [K02337; EC 2.7.7.7]
* BC1002_0002: DNA polymerase III, beta subunit [K02338; EC 2.7.7.7]
* BC1002_1395: DNA polymerase III, subunits gamma and tau [K02343; EC 2.7.7.7]
* BC1002_2640: DNA polymerase III, delta subunit [K02340; EC 2.7.7.7]
* BC1002_1486: DNA polymerase III, delta prime subunit [K02341; EC 2.7.7.7]
* BC1002_2288: DNA polymerase III, epsilon subunit [K02342; EC 2.7.7.7]
* BC1002_2104: DNA polymerase III, epsilon subunit [K02342; EC 2.7.7.7]
* BC1002_0703: DNA polymerase III chi subunit HolC [K02339; EC 2.7.7.7]
* BC1002_1778: DNA ligase, NAD-dependent [K01972; EC 6.5.1.2]
